Organism: Halomonas huangheensis. Proteins placed by automatic annotation (unreviewed entries).

Member: phosphogluconate dehydratase (EC 4.2.1.12). Genes: edd (BJB45_03010, W1N3P0)
  6-phospho-D-gluconate = 2-dehydro-3-deoxy-6-phospho-D-gluconate + H2O [RHEA:17277]

Pathway: Entner-Doudoroff pathway (carbohydrate metabolism) in Halomonas huangheensis.
